Protein modification > phosphorylation > TKL protein kinase superfamily > protein kinase (Crinkly-like)
Secale cereale, MapMan bin assignment (PLAZA 5.0)

Identifier: 18.4.1.26
Parent bin: Protein modification > phosphorylation > TKL protein kinase superfamily

Genes assigned to this bin (7):
- GWHGASIY042573
- GWHGASIY000749
- GWHGASIY019013
- GWHGASIY039353
- GWHGASIY039566
- GWHGASIY000748
- GWHGASIY008983
